Pathway: Inositol phosphate metabolism - Schlesneria sp. DSM 10557
KEGG pathway schl00562
Organism: Schlesneria sp. DSM 10557 (Prokaryotes > Bacteria > Planctomycetota > Schlesneria)
Projected from a reference pathway through KEGG orthologs, so not all of it need apply to this organism.
Only part of this genome's gene assignments is listed here.
Class: Metabolism > Carbohydrate metabolism

[Reactions]
  Glycerone phosphate => D-Glyceraldehyde 3-phosphate. D-Glyceraldehyde 3-phosphate <=> Glycerone phosphate (R01015, EC 5.3.1.1). Catalysed by triosephosphate isomerase (TIM): tpiA (QJS52_17285).
